Galactose metabolism in Mobiluncus mulieris ATCC 35239

Class: Carbohydrate metabolism. Proteins placed by automatic annotation (unreviewed entries).

Member: UDP-glucose 4-epimerase (EC 5.1.3.2). Genes: galE (HMPREF0580_0264, E0QN00)
  UDP-alpha-D-glucose = UDP-alpha-D-galactose [RHEA:22168]
